Pathway: Porphyrin metabolism - Streptomyces griseofuscus
KEGG pathway sgf00860
Organism: Streptomyces griseofuscus (Prokaryotes > Bacteria > Actinomycetota > Streptomyces)
The steps and any description are KEGG's general ones. This genome's genes are matched to them by orthology.
Class: Metabolism > Metabolism of cofactors and vitamins

Porphyrins are a group of chemical compounds with the backbone ring structure consisting of four linked pyrrole units. Metal complexes of porphyrins, as well as those of corrinoids with the one-carbon shorter ring structure, play important biological roles. They include iron-containing heme, magnesium-containing chlorophyll, nickel-containing coenzyme F430 and cobalt-containing cobamide (such as vitamin B12 coenzyme) as shown in this map.

[Heme biosynthesis, plants and bacteria, glutamate => heme (module M00121, complete in this genome)]
1. L-Glutamate => L-Glutamyl-tRNA(Glu). tRNA(Glu) + L-Glutamate + ATP <=> L-Glutamyl-tRNA(Glu) + Diphosphate + AMP (R05578, EC 6.1.1.17). Catalysed by glutamyl-tRNA synthetase: gltX (HEP81_02491).
2. L-Glutamyl-tRNA(Glu) => (S)-4-Amino-5-oxopentanoate. L-Glutamyl-tRNA(Glu) + NADPH + H+ <=> (S)-4-Amino-5-oxopentanoate + tRNA(Glu) + NADP+ (R04109, EC 1.2.1.70). Catalysed by glutamyl-tRNA reductase: HEP81_03466.
3. (S)-4-Amino-5-oxopentanoate => 5-Aminolevulinate. 5-Aminolevulinate <=> (S)-4-Amino-5-oxopentanoate (R02272, EC 5.4.3.8). Catalysed by glutamate-1-semialdehyde 2,1-aminomutase: HEP81_00327, hemL_2 (HEP81_03410), HEP81_07114.
4. 5-Aminolevulinate => Porphobilinogen. 2 5-Aminolevulinate <=> Porphobilinogen + 2 H2O (R00036, EC 4.2.1.24). Catalysed by porphobilinogen synthase: HEP81_03456.
5. Porphobilinogen => Hydroxymethylbilane. 4 Porphobilinogen + H2O <=> Hydroxymethylbilane + 4 Ammonia (R00084, EC 2.5.1.61). Catalysed by hydroxymethylbilane synthase: HEP81_03465, hemC (HEP81_07092).
6. Hydroxymethylbilane => Uroporphyrinogen III. Hydroxymethylbilane <=> Uroporphyrinogen III + H2O (R03165, EC 4.2.1.75). Catalysed by uroporphyrinogen III methyltransferase / synthase: HEP81_03464.
7. Uroporphyrinogen III => Coproporphyrinogen III. Uroporphyrinogen III <=> Coproporphyrinogen III + 4 CO2 (R03197, EC 4.1.1.37). Catalysed by uroporphyrinogen decarboxylase: hemE (HEP81_01955).
8. Coproporphyrinogen III => Protoporphyrinogen IX. Coproporphyrinogen III + 2 S-Adenosyl-L-methionine <=> Protoporphyrinogen IX + 2 CO2 + 2 L-Methionine + 2 5'-Deoxyadenosine (R06895, EC 1.3.98.3). Catalysed by oxygen-independent coproporphyrinogen III oxidase: HEP81_07380.
9. Protoporphyrinogen IX => Protoporphyrin. Protoporphyrinogen IX + 3 Oxygen <=> Protoporphyrin + 3 Hydrogen peroxide (R03222, EC 1.3.3.4). Catalysed by protoporphyrinogen/coproporphyrinogen III oxidase: HEP81_00464, hemY (HEP81_00806), hemG (HEP81_01952).
10. Protoporphyrin => Heme. Protoporphyrin + Fe2+ <=> Heme + 2 H+ (R00310, EC 4.98.1.1). Catalysed by protoporphyrin/coproporphyrin ferrochelatase: hemH (HEP81_02193).

[Cobalamin biosynthesis, cobyrinate a,c-diamide => cobalamin (module M00122, complete in this genome)]
1. Cob(II)yrinate a,c diamide => Adenosyl cobyrinate a,c diamide. 2 ATP + 2 Cob(II)yrinate a,c diamide + [Reduced NADPH---hemoprotein reductase] <=> 2 Triphosphate + 2 Adenosyl cobyrinate a,c diamide + [Oxidized NADPH---hemoprotein reductase] (R12184, EC 2.5.1.17). Catalysed by cob(I)alamin adenosyltransferase: HEP81_02666; cob(I)alamin adenosyltransferase: HEP81_05917.
2. Adenosyl cobyrinate a,c diamide => Adenosyl cobyrinate hexaamide. Adenosyl cobyrinate a,c diamide + 4 L-Glutamine + 4 ATP + 4 H2O <=> Adenosyl cobyrinate hexaamide + 4 L-Glutamate + 4 Orthophosphate + 4 ADP (R05225, EC 6.3.5.10). Catalysed by adenosylcobyric acid synthase: HEP81_05920.
3. Adenosyl cobyrinate hexaamide => Adenosyl cobinamide. ATP + Adenosyl cobyrinate hexaamide + (R)-1-Aminopropan-2-ol <=> ADP + Orthophosphate + Adenosyl cobinamide (R07302, EC 6.3.1.10). Catalysed by adenosylcobinamide-phosphate synthase: HEP81_05921.
4. Adenosyl cobinamide => Adenosyl cobinamide phosphate. Adenosyl cobinamide + ATP <=> Adenosyl cobinamide phosphate + ADP (R05221, EC 2.7.1.156). Catalysed by adenosylcobinamide kinase / adenosylcobinamide-phosphate guanylyltransferase: HEP81_05598. Alternatively: Adenosyl cobinamide + GTP <=> Adenosyl cobinamide phosphate + GDP (R06558, EC 2.7.1.156). Catalysed by adenosylcobinamide kinase / adenosylcobinamide-phosphate guanylyltransferase: HEP81_05598.
Alternative to steps 3-4: Adenosyl cobyrinate hexaamide => Adenosyl cobinamide phosphate. Adenosyl cobyrinate hexaamide + D-1-Aminopropan-2-ol O-phosphate + ATP <=> Adenosyl cobinamide phosphate + ADP + Orthophosphate (R06529, EC 6.3.1.10). Catalysed by adenosylcobinamide-phosphate synthase: HEP81_05921.
5. Adenosyl cobinamide phosphate => Adenosine-GDP-cobinamide. Adenosyl cobinamide phosphate + GTP <=> Adenosine-GDP-cobinamide + Diphosphate (R05222, EC 2.7.7.62). Catalysed by adenosylcobinamide kinase / adenosylcobinamide-phosphate guanylyltransferase: HEP81_05598.
6. New starting compound: Dimethylbenzimidazole => N1-(5-Phospho-alpha-D-ribosyl)-5,6-dimethylbenzimidazole. Nicotinate D-ribonucleotide + Dimethylbenzimidazole <=> Nicotinate + N1-(5-Phospho-alpha-D-ribosyl)-5,6-dimethylbenzimidazole + H+ (R04148, EC 2.4.2.21). Catalysed by nicotinate-nucleotide--dimethylbenzimidazole phosphoribosyltransferase: cobT_1 (HEP81_05596), cobT_2 (HEP81_06228).
7. N1-(5-Phospho-alpha-D-ribosyl)-5,6-dimethylbenzimidazole => alpha-Ribazole. N1-(5-Phospho-alpha-D-ribosyl)-5,6-dimethylbenzimidazole + H2O <=> alpha-Ribazole + Orthophosphate (R04594, EC 3.1.3.73). Catalysed by alpha-ribazole phosphatase: HEP81_00918; ribonuclease H / adenosylcobalamin/alpha-ribazole phosphatase: HEP81_05454.
8. Adenosine-GDP-cobinamide + alpha-Ribazole => Cobamide coenzyme. Cobamide coenzyme + GMP <=> Adenosine-GDP-cobinamide + alpha-Ribazole (R05223, EC 2.7.8.26). Catalysed by adenosylcobinamide-GDP ribazoletransferase: HEP81_05592.

[Heme biosynthesis, bacteria, glutamyl-tRNA => coproporphyrin III => heme (module M00926, complete in this genome)]
1. L-Glutamyl-tRNA(Glu) => (S)-4-Amino-5-oxopentanoate. Reaction R04109 (HEP81_03466), as in step 2 of module M00121.
2. (S)-4-Amino-5-oxopentanoate => 5-Aminolevulinate. Reaction R02272 (HEP81_00327, hemL_2, HEP81_07114), as in step 3 of module M00121.
3. 5-Aminolevulinate => Porphobilinogen. Reaction R00036 (HEP81_03456), as in step 4 of module M00121.
4. Porphobilinogen => Hydroxymethylbilane. Reaction R00084 (HEP81_03465, hemC), as in step 5 of module M00121.
5. Hydroxymethylbilane => Uroporphyrinogen III. Reaction R03165 (HEP81_03464), as in step 6 of module M00121.
6. Uroporphyrinogen III => Coproporphyrinogen III. Reaction R03197 (hemE), as in step 7 of module M00121.
7. Coproporphyrinogen III => Coproporphyrin III. Coproporphyrinogen III + 3 Oxygen <=> Coproporphyrin III + 3 Hydrogen peroxide (R04178, EC 1.3.3.15). Catalysed by protoporphyrinogen/coproporphyrinogen III oxidase: HEP81_00464, hemY, hemG.
8. Coproporphyrin III => Fe-coproporphyrin III. Fe-coproporphyrin III + 2 H+ <=> Coproporphyrin III + Fe2+ (R11329, EC 4.99.1.9). Catalysed by protoporphyrin/coproporphyrin ferrochelatase: hemH.
9. Fe-coproporphyrin III => Heme. Fe-coproporphyrin III + 2 Hydrogen peroxide <=> Heme + 2 CO2 + 4 H2O (R11522, EC 1.3.98.5). Catalysed by hydrogen peroxide-dependent heme synthase: HEP81_01951.

[Siroheme biosynthesis, glutamyl-tRNA => siroheme (module M00846, complete in this genome)]
1. L-Glutamyl-tRNA(Glu) => (S)-4-Amino-5-oxopentanoate. Reaction R04109 (HEP81_03466), as in step 2 of module M00121.
2. (S)-4-Amino-5-oxopentanoate => 5-Aminolevulinate. Reaction R02272 (HEP81_00327, hemL_2, HEP81_07114), as in step 3 of module M00121.
3. 5-Aminolevulinate => Porphobilinogen. Reaction R00036 (HEP81_03456), as in step 4 of module M00121.
4. Porphobilinogen => Hydroxymethylbilane. Reaction R00084 (HEP81_03465, hemC), as in step 5 of module M00121.
5. Hydroxymethylbilane => Uroporphyrinogen III. Reaction R03165 (HEP81_03464), as in step 6 of module M00121.
6. Uroporphyrinogen III => Precorrin 2. 2 S-Adenosyl-L-methionine + Uroporphyrinogen III <=> 2 S-Adenosyl-L-homocysteine + Precorrin 2 (R03194, EC 2.1.1.107). Catalysed by uroporphyrin-III C-methyltransferase / precorrin-2 dehydrogenase / sirohydrochlorin ferrochelatase: cobA (HEP81_06229); uroporphyrinogen III methyltransferase / synthase: HEP81_03464.
7. Precorrin 2 => Sirohydrochlorin. Precorrin 2 + NAD+ <=> Sirohydrochlorin + NADH + H+ (R03947, EC 1.3.1.76). Catalysed by uroporphyrin-III C-methyltransferase / precorrin-2 dehydrogenase / sirohydrochlorin ferrochelatase: cobA.
8. Sirohydrochlorin => Siroheme. Siroheme + 2 H+ <=> Fe2+ + Sirohydrochlorin (R02864, EC 4.99.1.4). Catalysed by uroporphyrin-III C-methyltransferase / precorrin-2 dehydrogenase / sirohydrochlorin ferrochelatase: cobA.

[Cobalamin biosynthesis, anaerobic, uroporphyrinogen III => sirohydrochlorin => cobyrinate a,c-diamide (module M00924, partly present)]
1. Uroporphyrinogen III => Precorrin 2. Reaction R03194 (cobA, HEP81_03464), as in step 6 of module M00846.
2. Precorrin 2 => Sirohydrochlorin. Reaction R03947 (cobA), as in step 7 of module M00846.
3. Sirohydrochlorin => Cobalt-sirohydrochlorin. Sirohydrochlorin + Cobalt ion <=> Cobalt-sirohydrochlorin + 2 H+ (R05807, EC 4.99.1.3). Catalysed by sirohydrochlorin cobaltochelatase: HEP81_05909.
4. Cobalt-sirohydrochlorin => Cobalt-factor III. Cobalt-sirohydrochlorin + S-Adenosyl-L-methionine <=> Cobalt-factor III + S-Adenosyl-L-homocysteine (R05808, EC 2.1.1.151). Catalysed by precorrin-2/cobalt-factor-2 C20-methyltransferase: cobI (HEP81_05915).
5. Cobalt-factor III => Cobalt-precorrin 4. S-Adenosyl-L-methionine + Cobalt-factor III + Reduced acceptor <=> S-Adenosyl-L-homocysteine + Cobalt-precorrin 4 + Acceptor (R11580, EC 2.1.1.272). Catalysed by cobalt-precorrin 5A hydrolase / cobalt-factor III methyltransferase / precorrin-3B C17-methyltransferase: cobJ (HEP81_05911).
6. Cobalt-precorrin 4 => Cobalt-precorrin 5A. Cobalt-precorrin 4 + S-Adenosyl-L-methionine <=> Cobalt-precorrin 5A + S-Adenosyl-L-homocysteine (R05810, EC 2.1.1.271). Catalysed by precorrin-4/cobalt-precorrin-4 C11-methyltransferase: HEP81_05913.
7. Cobalt-precorrin 5A => Cobalt-precorrin 5B. Cobalt-precorrin 5A + H2O <=> Cobalt-precorrin 5B + Acetaldehyde (R07772, EC 3.7.1.12). Catalysed by cobalt-precorrin 5A hydrolase / cobalt-factor III methyltransferase / precorrin-3B C17-methyltransferase: cobJ.
8. Cobalt-precorrin 5B => Cobalt-precorrin 6. Reaction R07773. No gene is listed for this step.
9. Cobalt-precorrin 6 => Cobalt-dihydro-precorrin 6. Cobalt-precorrin 6 + NADH + H+ <=> Cobalt-dihydro-precorrin 6 + NAD+ (R05812, EC 1.3.1.106). Catalysed by precorrin-6A/cobalt-precorrin-6A reductase: HEP81_01097.
10. Cobalt-dihydro-precorrin 6 => Cobalt-precorrin 7. Cobalt-dihydro-precorrin 6 + S-Adenosyl-L-methionine <=> Cobalt-precorrin 7 + S-Adenosyl-L-homocysteine + CO2 (R07774, EC 2.1.1.196). Catalysed by precorrin-6B C5,15-methyltransferase / cobalt-precorrin-6B C5,C15-methyltransferase: HEP81_05912, cbiE (HEP81_06227).
11. Cobalt-precorrin 7 => Cobalt-precorrin 8. Cobalt-precorrin 7 + S-Adenosyl-L-methionine <=> Cobalt-precorrin 8 + S-Adenosyl-L-homocysteine (R07775, EC 2.1.1.289). Catalysed by precorrin-6B C5,15-methyltransferase / cobalt-precorrin-6B C5,C15-methyltransferase: HEP81_05912, cbiE.
12. Cobalt-precorrin 8 <=> Cobyrinate (R05814, EC 5.4.99.60). Catalysed by precorrin-8X/cobalt-precorrin-8 methylmutase: HEP81_05442, HEP81_05910.
13. Cobyrinate => Cob(II)yrinate a,c diamide. Cobyrinate + 2 L-Glutamine + 2 ATP + 2 H2O <=> Cob(II)yrinate a,c diamide + 2 L-Glutamate + 2 ADP + 2 Orthophosphate (R05815, EC 6.3.5.11). Catalysed by cobyrinic acid a,c-diamide synthase: HEP81_05916.

[Cobalamin biosynthesis, aerobic, uroporphyrinogen III => precorrin 2 => cobyrinate a,c-diamide (module M00925, partly present)]
1. Uroporphyrinogen III => Precorrin 2. Reaction R03194 (cobA, HEP81_03464), as in step 6 of module M00846.
2. Precorrin 2 => Precorrin 3A. S-Adenosyl-L-methionine + Precorrin 2 <=> S-Adenosyl-L-homocysteine + Precorrin 3A + H+ (R03948, EC 2.1.1.130). Catalysed by precorrin-2/cobalt-factor-2 C20-methyltransferase: cobI.
3. Precorrin 3A => Precorrin 3B. Reaction R05217. No gene is listed for this step.
4. Precorrin 3B => Precorrin 4. S-Adenosyl-L-methionine + Precorrin 3B <=> S-Adenosyl-L-homocysteine + Precorrin 4 (R05180, EC 2.1.1.131). Catalysed by cobalt-precorrin 5A hydrolase / cobalt-factor III methyltransferase / precorrin-3B C17-methyltransferase: cobJ.
5. Precorrin 4 => Precorrin 5. S-Adenosyl-L-methionine + Precorrin 4 <=> S-Adenosyl-L-homocysteine + Precorrin 5 (R05181, EC 2.1.1.133). Catalysed by precorrin-4/cobalt-precorrin-4 C11-methyltransferase: HEP81_05913.
6. Precorrin 5 => Precorrin 6X. Precorrin 6X + Acetate + S-Adenosyl-L-homocysteine <=> Precorrin 5 + S-Adenosyl-L-methionine + H2O (R05219, EC 2.1.1.152). Catalysed by precorrin-6A synthase: HEP81_01096.
7. Precorrin 6X => Precorrin 6Y. Precorrin 6Y + NADP+ <=> Precorrin 6X + NADPH + H+ (R05150, EC 1.3.1.54). Catalysed by precorrin-6A/cobalt-precorrin-6A reductase: HEP81_01097.
8. Precorrin 6Y => Precorrin 8X. 2 S-Adenosyl-L-methionine + Precorrin 6Y <=> 2 S-Adenosyl-L-homocysteine + Precorrin 8X + CO2 (R05149, EC 2.1.1.132). Catalysed by precorrin-6B C5,15-methyltransferase / cobalt-precorrin-6B C5,C15-methyltransferase: HEP81_05912, cbiE.
9. Precorrin 8X <=> Hydrogenobyrinate (R05177, EC 5.4.99.61). Catalysed by precorrin-8X/cobalt-precorrin-8 methylmutase: HEP81_05442, HEP81_05910.
10. Hydrogenobyrinate => Hydrogenobyrinate a,c diamide. Hydrogenobyrinate + 2 L-Glutamine + 2 ATP + 2 H2O <=> Hydrogenobyrinate a,c diamide + 2 Orthophosphate + 2 L-Glutamate + 2 ADP (R05224, EC 6.3.5.9). Catalysed by cobyrinic acid a,c-diamide synthase: HEP81_05916.
11. Hydrogenobyrinate a,c diamide => Cob(II)yrinate a,c diamide. Hydrogenobyrinate a,c diamide + Cobalt ion + ATP + H2O <=> Cob(II)yrinate a,c diamide + Orthophosphate + ADP + H+ (R05227, EC 6.6.1.2). Catalysed by cobaltochelatase CobN: cobN (HEP81_05919).

[Further reactions]
Cob(I)yrinate a,c diamide => Adenosyl cobyrinate a,c diamide. Cob(I)yrinate a,c diamide + ATP <=> Adenosyl cobyrinate a,c diamide + Triphosphate (R05220, EC 2.5.1.17). Catalysed by cob(I)alamin adenosyltransferase: HEP81_02666; cob(I)alamin adenosyltransferase: HEP81_05917.
Uroporphyrinogen I => Coproporphyrinogen I. Uroporphyrinogen I <=> Coproporphyrinogen I + 4 CO2 (R04972, EC 4.1.1.37). Catalysed by uroporphyrinogen decarboxylase: hemE.
Protoporphyrin => Magnesium protoporphyrin. ATP + Protoporphyrin + Magnesium cation + H2O <=> ADP + Orthophosphate + Magnesium protoporphyrin + 2 H+ (R03877, EC 6.6.1.1). Catalysed by magnesium chelatase subunit D: HEP81_05918.
Fe2+ => Fe3+. Oxygen + 4 Fe2+ + 4 H+ <=> 4 Fe3+ + 2 H2O (R00078, EC 1.16.3.1). Catalysed by bacterioferritin: HEP81_05652; multicopper oxidase: HEP81_06216, HEP81_07353.
Biliverdin => Bilirubin. Bilirubin + Oxidised coenzyme F420-(gamma-Glu)n <=> Biliverdin + Reduced coenzyme F420-(gamma-Glu)n (R12481, EC 1.3.98.-). Catalysed by F420H(2)-dependent biliverdin reductase: HEP81_03700.
Heme => Heme O. Heme + H2O + trans,trans-Farnesyl diphosphate <=> Heme O + Diphosphate (R07411, EC 2.5.1.141). Catalysed by heme o synthase: HEP81_05852.
Heme O => Heme A. Heme O + H2O + 2 Acceptor <=> Heme A + 2 Reduced acceptor (R07412, EC 1.17.99.9). Catalysed by heme a synthase: HEP81_05855.
Heme => Biliverdin + Fe2+. Heme + 6 Reduced ferredoxin + 3 Oxygen + 6 H+ <=> Biliverdin + Fe2+ + CO + 6 Oxidized ferredoxin + 3 H2O (R11579, EC 1.14.15.20). Catalysed by heme oxygenase (biliverdin-producing, ferredoxin): HEP81_05488.
Cob(I)alamin => Cobamide coenzyme. ATP + Cob(I)alamin <=> Triphosphate + Cobamide coenzyme (R01492, EC 2.5.1.17). Catalysed by cob(I)alamin adenosyltransferase: HEP81_02666; cob(I)alamin adenosyltransferase: HEP81_05917.
Cobinamide => Adenosyl cobinamide. ATP + Cobinamide <=> Triphosphate + Adenosyl cobinamide (R07268, EC 2.5.1.17). Catalysed by cob(I)alamin adenosyltransferase: HEP81_02666; cob(I)alamin adenosyltransferase: HEP81_05917.

[Other genes on the map]
[EC:6.6.1.1]

[Compounds on the reference map, across all species]
L-Glutamate; Heme; Glycine; L-Threonine; Cobamide coenzyme; 5-Aminolevulinate; Bilirubin; Biliverdin; Cytochrome c; Cob(II)alamin; Siroheme; Cob(I)alamin; Porphobilinogen; Aquacob(III)alamin; Hydroxymethylbilane; Uroporphyrinogen III; Protoporphyrinogen IX; Hemoglobin; Chlorophyllide; Protoporphyrin; Precorrin 2; Uroporphyrin III; 4,5-Dioxopentanoate; Cyanocobalamin; Protochlorophyllide; L-Glutamyl-tRNA(Glu); Transferrin[Fe(II)]2; Dimethylbenzimidazole; Transferrin[Fe(III)]2; (R)-1-Aminopropan-2-ol; Coproporphyrinogen III; Aminoimidazole ribotide; Magnesium protoporphyrin; (S)-4-Amino-5-oxopentanoate; D-1-Aminopropan-2-ol O-phosphate; Magnesium protoporphyrin monomethyl ester; N1-(5-Phospho-alpha-D-ribosyl)-5,6-dimethylbenzimidazole; Chlorophyll a; Chlorophyll b; Uroporphyrinogen I; Uroporphyrin I; Coproporphyrinogen I; Coproporphyrin I; Coproporphyrin III; Precorrin 3A; Cobyrinate; Cobinamide; alpha-Ribazole; Coenzyme F430; Sirohydrochlorin; Apoferritin; Apotransferrin; Oxyhemoglobin; Myoglobin; Cytochrome a; Catalase; Peroxidase; (3Z)-Phycocyanobilin; Bilirubin beta-diglucuronide; L-Urobilinogen; I-Urobilinogen; D-Urobilinogen; L-Urobilin; Urobilin; D-Urobilin; Pheophytin a; Bacteriopheophytin; (3Z)-Phycoerythrobilin; (3Z)-Phytochromobilin; Precorrin 6Y; Precorrin 6X; Hydrogenobyrinate; Precorrin 3B; Precorrin 4; Precorrin 8X; Precorrin 5; Hydrogenobyrinate a,c diamide; Cob(II)yrinate a,c diamide; Cob(I)yrinate a,c diamide; Adenosyl cobyrinate a,c diamide; Adenosyl cobyrinate hexaamide; Adenosyl cobinamide; Adenosyl cobinamide phosphate; Adenosine-GDP-cobinamide; Bacteriochlorophyll a; Bacteriochlorophyll b; Cobalt-sirohydrochlorin; Cobalt-precorrin 4; Cobalt-precorrin 6; Cobalt-dihydro-precorrin 6; Cobalt-precorrin 8; 15,16-Dihydrobiliverdin; 13(1)-Hydroxy-magnesium-protoporphyrin IX 13-monomethyl ester; 13(1)-Oxo-magnesium-protoporphyrin IX 13-monomethyl ester; Divinylprotochlorophyllide; Divinyl chlorophyllide a; Divinylchlorophyll a; Zn-Bacteriochlorophyll a; L-Threonine O-3-phosphate; Fe2+; Fe3+; Heme A; Heme O; Cobalt-precorrin 5A; Cobalt-precorrin 5B; Cobalt-precorrin 7; 7(1)-Hydroxychlorophyllide a; Chlorophyllide b; Cobalt-factor III; Pheophorbide a; Red chlorophyll catabolite; Pyropheophorbide a; Primary fluorescent chlorophyll catabolite; 7(1)-Hydroxychlorophyll a; 3-Vinylbacteriochlorophyllide a; 3-Hydroxyethylbacteriochlorophyllide a; 3-Hydroxyethylchlorophyllide a; Bacteriochlorophyllide a; Bacteriochlorophyllide b; 8-Ethyl-12-methyl-3-vinylbacteriochlorophyllide d; Bacteriochlorophyllide d; Bacteriochlorophyllide c; Bacteriochlorophyll d; Bacteriochlorophyll c; Ferritin; 5-Oxo-delta-bilirubin; Geranylgeranyl bacteriochlorophyllide a; Fe-coproporphyrin III; 8,12-Diethyl-3-vinylbacteriochlorophyllide d; 12-Ethyl-8-propyl-3-vinylbacteriochlorophyllide d; 12-Ethyl-8-isobutyl-3-vinylbacteriochlorophyllide d; 8-Ethyl-12-methylbacteriochlorophyllide d; 8,12-Diethylbacteriochlorophyllide d; 12-Ethyl-8-propylbacteriochlorophyllide d; 12-Ethyl-8-isobutylbacteriochlorophyllide d; Geranylgeranyl bacteriochlorophyllide b; Nickel-sirohydrochlorin; Nickel-sirohydrochlorin a,c-diamide; 15,17(3)-Seco-F430-17(3)-acid; Bacteriochlorophyllide e; Biliverdin-IX-delta; Biliverdin-IX-beta; 5-Hydroxybenzimidazole; 12,18-Didecarboxysiroheme; Dihydro-heme d1; Heme d1; 5-Methoxybenzimidazole; 5-Methoxy-6-methylbenzimidazole

[Modules complete in this genome]
Heme biosynthesis, plants and bacteria, glutamate => heme (M00121)
Cobalamin biosynthesis, cobyrinate a,c-diamide => cobalamin (M00122)
Siroheme biosynthesis, glutamyl-tRNA => siroheme (M00846)
Heme biosynthesis, bacteria, glutamyl-tRNA => coproporphyrin III => heme (M00926)

[Related pathways]
Purine metabolism; Alanine, aspartate and glutamate metabolism; Glycine, serine and threonine metabolism; Riboflavin metabolism
